Lysine biosynthesis - Acidithiobacillus ferriphilus
KEGG pathway afp00300
Organism: Acidithiobacillus ferriphilus (Prokaryotes > Bacteria > other Pseudomonadota > Acidithiobacillus)
Projected from a reference pathway through KEGG orthologs, so not all of it need apply to this organism.
Class: Metabolism > Amino acid metabolism

Lysine biosynthesis, succinyl-DAP pathway, aspartate => lysine (module M00016, complete in this genome)
1) L-Aspartate => 4-Phospho-L-aspartate. ATP + L-Aspartate <=> ADP + 4-Phospho-L-aspartate (R00480, EC 2.7.2.4). Catalysed by aspartate kinase: K1Y48_08650.
2) 4-Phospho-L-aspartate => L-Aspartate 4-semialdehyde. L-Aspartate 4-semialdehyde + Orthophosphate + NADP+ <=> 4-Phospho-L-aspartate + NADPH + H+ (R02291, EC 1.2.1.11). Catalysed by aspartate-semialdehyde dehydrogenase: K1Y48_00545.
3) L-Aspartate 4-semialdehyde => (2S,4S)-4-Hydroxy-2,3,4,5-tetrahydrodipicolinate. L-Aspartate 4-semialdehyde + Pyruvate <=> (2S,4S)-4-Hydroxy-2,3,4,5-tetrahydrodipicolinate + H2O (R10147, EC 4.3.3.7). Catalysed by 4-hydroxy-tetrahydrodipicolinate synthase: dapA (K1Y48_09340).
4) (2S,4S)-4-Hydroxy-2,3,4,5-tetrahydrodipicolinate => 2,3,4,5-Tetrahydrodipicolinate. 2,3,4,5-Tetrahydrodipicolinate + NAD+ + H2O <=> (2S,4S)-4-Hydroxy-2,3,4,5-tetrahydrodipicolinate + NADH + H+ (R04198, EC 1.17.1.8). Catalysed by 4-hydroxy-tetrahydrodipicolinate reductase: dapB (K1Y48_02695). Alternatively: 2,3,4,5-Tetrahydrodipicolinate + NADP+ + H2O <=> (2S,4S)-4-Hydroxy-2,3,4,5-tetrahydrodipicolinate + NADPH + H+ (R04199, EC 1.17.1.8). Catalysed by 4-hydroxy-tetrahydrodipicolinate reductase: dapB.
5) 2,3,4,5-Tetrahydrodipicolinate => N-Succinyl-2-L-amino-6-oxoheptanedioate. Succinyl-CoA + 2,3,4,5-Tetrahydrodipicolinate + H2O <=> CoA + N-Succinyl-2-L-amino-6-oxoheptanedioate (R04365, EC 2.3.1.117). Catalysed by 2,3,4,5-tetrahydropyridine-2,6-dicarboxylate N-succinyltransferase: dapD (K1Y48_10525).
6) N-Succinyl-2-L-amino-6-oxoheptanedioate <=> N-Succinyl-LL-2,6-diaminoheptanedioate. N-Succinyl-LL-2,6-diaminoheptanedioate + 2-Oxoglutarate <=> N-Succinyl-2-L-amino-6-oxoheptanedioate + L-Glutamate (R04475, EC 2.6.1.17). Catalysed by acetylornithine/N-succinyldiaminopimelate aminotransferase: K1Y48_08645; N-succinyldiaminopimelate aminotransferase: dapC (K1Y48_10530).
7) N-Succinyl-LL-2,6-diaminoheptanedioate => LL-2,6-Diaminoheptanedioate. N-Succinyl-LL-2,6-diaminoheptanedioate + H2O <=> Succinate + LL-2,6-Diaminoheptanedioate (R02734, EC 3.5.1.18). Catalysed by succinyl-diaminopimelate desuccinylase: dapE (K1Y48_10520).
8) LL-2,6-Diaminoheptanedioate <=> meso-2,6-Diaminoheptanedioate (R02735, EC 5.1.1.7). Catalysed by diaminopimelate epimerase: dapF (K1Y48_02845).
9) meso-2,6-Diaminoheptanedioate => L-Lysine. meso-2,6-Diaminoheptanedioate <=> L-Lysine + CO2 (R00451, EC 4.1.1.20). Catalysed by diaminopimelate decarboxylase: lysA (K1Y48_03535).

Further reactions
meso-2,6-Diaminoheptanedioate => UDP-N-acetylmuramoyl-L-alanyl-gamma-D-glutamyl-meso-2,6-diaminopimelate. ATP + UDP-N-acetylmuramoyl-L-alanyl-D-glutamate + meso-2,6-Diaminoheptanedioate <=> ADP + Orthophosphate + UDP-N-acetylmuramoyl-L-alanyl-gamma-D-glutamyl-meso-2,6-diaminopimelate (R02788, EC 6.3.2.13). Catalysed by UDP-N-acetylmuramoyl-L-alanyl-D-glutamate--2,6-diaminopimelate ligase: K1Y48_07360.
UDP-N-acetylmuramoyl-L-alanyl-gamma-D-glutamyl-meso-2,6-diaminopimelate => UDP-N-acetylmuramoyl-L-alanyl-D-glutamyl-6-carboxy-L-lysyl-D-alanyl-D-alanine. ATP + UDP-N-acetylmuramoyl-L-alanyl-gamma-D-glutamyl-meso-2,6-diaminopimelate + D-Alanyl-D-alanine <=> ADP + Orthophosphate + UDP-N-acetylmuramoyl-L-alanyl-D-glutamyl-6-carboxy-L-lysyl-D-alanyl-D-alanine (R04617, EC 6.3.2.10). Catalysed by UDP-N-acetylmuramoyl-tripeptide--D-alanyl-D-alanine ligase: K1Y48_07355.
L-Homoserine <=> L-Aspartate 4-semialdehyde. L-Homoserine + NAD+ <=> L-Aspartate 4-semialdehyde + NADH + H+ (R01773, EC 1.1.1.3). Catalysed by homoserine dehydrogenase: K1Y48_02280.
L-Homoserine <=> L-Aspartate 4-semialdehyde. L-Homoserine + NADP+ <=> L-Aspartate 4-semialdehyde + NADPH + H+ (R01775, EC 1.1.1.3). Catalysed by homoserine dehydrogenase: K1Y48_02280.

Modules complete in this genome
Lysine biosynthesis, succinyl-DAP pathway, aspartate => lysine (M00016)
